Pyruvate metabolism in Gloeomargarita lithophora Alchichica D10
Subsystem of EMBL GEMs Gloeomargarita lithophora Alchichica D10, a genome-scale metabolic model of Gloeomargarita lithophora Alchichica D10. It holds 6 reactions and 4 genes.
The model file names no subsystems; reactions are grouped by the subsystem or pathway that their identifiers have in BiGG, VMH, KEGG or MetaCyc, so a group may be only a fragment of its pathway.

1. Aldose reductase (acetol)
   Acetol + H+ + NADPH -> (S)-Propane-1,2-diol + NADP+  (cytosol)

2. D-lactate dehydrogenase, EC 1.1.1.28
   D-Lactate + NAD+ <-> H+ + NADH + Pyruvate  (cytosol)
   Genes: WP_071455198.1

3. LO, EC 1.13.12.4
   L-Lactate + O2 -> Acetate + CO2 + H2O  (cytosol)

4. Acetate kinase, EC 2.7.2.15
   Acetate + ATP <-> Acetyl phosphate + ADP  (cytosol)
   Genes: WP_071453286.1

5. Phosphotransacetylase, EC 2.3.1.8
   Acetyl-CoA + Phosphate <-> Acetyl phosphate + CoA  (cytosol)
   Genes: WP_071453971.1

6. Acetyl-CoA synthetase, EC 6.2.1.1
   Acetate + ATP + CoA -> Acetyl-CoA + AMP + Diphosphate  (cytosol)
   Genes: WP_071453553.1

Genes: WP_071453286.1, WP_071453553.1, WP_071455198.1, WP_071453971.1